GDP-mannose biosynthesis

Organism: Oryza meridionalis
Source: OmeridionalisCyc enzyme list, placed on PMN pathways by enzyme name (computationally predicted pathway/genome database)

Identifier: PWY-5659
Pathway class: GDP-sugar Biosynthesis
Linked pathways: GDP-α-D-mannose -> GDP-L-fucose biosynthesis I (from GDP-D-mannose)
Evidence in the reference record: experimental

Summary (from the reference record of this pathway):
General Information: Most of the carbon fixed by higher plants is used in the the synthesis of the cell wall. In addition, smaller amounts are also incorporated into a variety of glycosylated molecules, such as glycoproteins, proteoglycans and glycolipids. The enzymes involved in the synthesis of these molecules are known as glycosyltransferases, which utilize nucleoside 5'-diphospho-sugars (also known as or NTP-sugars, sugar nucleotides or nucleotide sugars) as donor substrates. Two of the major points of synthesis of NTP-sugars are the synthesis of UDP-D-glucose and GDP-α-D-mannose, from which most other NTP-sugars are derived. GDP-α-D-mannose is synthesized from α-D-mannose 1-phosphate and GTP by a GDP-mannose pyrophosphorylase. GDP-mannose is a precursor for a number of other GDP-sugars including GDP-L-fucose and GDP-β-L-galactose, the latter being involved in ascorbic acid (vitamin C) biosynthesis (see L-ascorbate biosynthesis I (L-galactose pathway)). Furthermore, GDP-mannose is important for the addition of mannose residues to cell wall molecules [PMID 11226227], as well as a precursor of GDP-fucose (see GDP-L-fucose biosynthesis I (from GDP-D-mannose)), which is used to add fucose residues [PMID 10373113, 11226227].

Steps:
1. α-D-glucose 6-phosphate <=> β-D-fructofuranose 6-phosphate (EC 5.3.1.9; PGLUCISOM-RXN)
   enzyme: glucose-6-phosphate isomerase, encoded by OMERI06G11480, OMERI06G24040, OMERI03G33150, OMERI09G10340
2. β-D-fructofuranose 6-phosphate <=> D-mannopyranose 6-phosphate (EC 5.3.1.8; MANNPISOM-RXN)
   enzyme: mannose-6-phosphate isomerase, encoded by OMERI06G04970, OMERI01G01300
3. D-mannopyranose 6-phosphate => α-D-mannose 1-phosphate (EC 5.4.2.8; PHOSMANMUT-RXN)
   enzyme: phosphomannomutase, encoded by OMERI06G16280, OMERI07G10090, OMERI04G25410
4. H+ + α-D-mannose 1-phosphate + GTP => GDP-α-D-mannose + diphosphate (EC 2.7.7.13; 2.7.7.13-RXN)
   enzyme: mannose-1-phosphate guanylyltransferase, encoded by OMERI03G07600, OMERI03G09640, OMERI03G11200, OMERI01G34200

Genes (13): OMERI06G11480, OMERI06G24040, OMERI03G33150, OMERI09G10340, OMERI06G04970, OMERI01G01300, OMERI06G16280, OMERI07G10090, OMERI04G25410, OMERI03G07600, OMERI03G09640, OMERI03G11200, OMERI01G34200
